Phosphotransferase system (PTS) - Gordonia insulae
KEGG pathway gom02060
Organism: Gordonia insulae (Prokaryotes > Bacteria > Actinomycetota > Gordonia)
Genes are placed on KEGG's reference pathway by orthology. The organism may not use every step.
Class: Environmental Information Processing > Membrane transport

[Interactions and regulation (reference wiring, genes placed by orthology)]
  ptsI activates ptsH by phosphorylation.
  ptsH activates bglF by phosphorylation.
  bglF is linked to Arbutin 6-phosphate/Salicin 6-phosphate (relation type not given).
  ptsH activates fruA by phosphorylation.
  pfkB is linked to beta-D-Fructose 1,6-bisphosphate (relation type not given).
  Arbutin/Salicin is linked to bglF (relation type not given).

[Genes]
  ptsI (D7316_00742): Phosphoenolpyruvate-protein phosphotransferase [K08483; EC 2.7.3.9]
  ptsH (D7316_00738): Phosphocarrier protein HPr [K02784]
  bglF (D7316_00359): PTS system beta-glucoside-specific EIIBCA component [K02757; EC 2.7.1.-]
  fruA (D7316_00739): PTS system fructose-specific EIIABC component [K02770; EC 2.7.1.202]
  pfkB (D7316_00740): ATP-dependent 6-phosphofructokinase isozyme 2 [K00882; EC 2.7.1.56]
